# Photosynthesis > photophosphorylation > photosystem I > PS-I complex > component PsaN

Organism: Brachypodium distachyon
Source: MapMan bin assignment (PLAZA 5.0)

Genes assigned to this bin (1):
- LOC100843409 (photosystem I reaction center subunit N, chloroplastic)

Identifier: 1.1.4.2.14
Parent bin: Photosynthesis > photophosphorylation > photosystem I > PS-I complex
